# Phosphotransferase system (PTS) - Pseudoleptotrichia goodfellowii
KEGG pathway lgo02060
Organism: Pseudoleptotrichia goodfellowii (Prokaryotes > Bacteria > Fusobacteriota > Pseudoleptotrichia)
The steps and any description are KEGG's general ones. This genome's genes are matched to them by orthology.
Class: Environmental Information Processing > Membrane transport

The phosphoenolpyruvate (PEP)-dependent phosphotransferase system (PTS) is a major mechanism used by bacteria for uptake of carbohydrates, particularly hexoses, hexitols, and disaccharides, where the source of energy is from PEP. The PTS consists of two general components, enzyme I (EI) and histidine phosphocarrier protein (HPr), and of membrane-bound sugar specific permeases (enzymes II). Each enzyme II (EII) complex consists of one or two hydrophobic integral membrane domains (domains C and D) and two hydrophilic domains (domains A and B). EII complexes may exist as distinct proteins or as a single multidomain protein. The PTS catalyzes the uptake of carbohydrates and their conversion into their respective phosphoesters during transport. There are four successive phosphoryl transfers in the PTS. Initial autophosphorylation of EI, using PEP as a substrate, is followed by transfer of the phosphoryl group from EI to HPr. EIIA catalyzes the self-phosphoryl transfer from HPr after which the phosphoryl group is transferred to histidine or cysteine residues of EIIB. The sugar is transported through the membrane-bound EIIC and is phosphorylated by the appropriate sugar-specific EIIB.

## Interactions and regulation (reference wiring, genes placed by orthology)
* JCM16774_1014 [ptsI] activates JCM16774_1096 [ptsH] by phosphorylation.
* JCM16774_1096 [ptsH] activates JCM16774_1402 [crr], nagE, JCM16774_0738 [scrA], the complex of scrA + JCM16774_1402 [crr], the complex of JCM16774_0965 [celB]/JCM16774_1072 [celB]/JCM16774_1875 [celB] + JCM16774_1071 [celA]/JCM16774_1722 [celA]/JCM16774_1876 [celA] + JCM16774_0452 [celC]/JCM16774_1878 [celC], the complex of JCM16774_1928 [manZ] + JCM16774_1929 [manY] + JCM16774_1930 [manX], JCM16774_1543 [agaF], the complex of JCM16774_0101 [agaB] + JCM16774_1543 [agaF] + JCM16774_0103 [agaD] + JCM16774_0102 [agaC], the complex of JCM16774_1792 [gatB] + JCM16774_1793 [gatC], the complex of ulaA/JCM16774_0252 [ulaA]/JCM16774_0527 [ulaA] + JCM16774_0250 [ulaC] group (JCM16774_0250 [ulaC], JCM16774_0262 [ulaC], JCM16774_0525 [ulaC], JCM16774_0629 [ulaC]) + ptxB group (ptxB, JCM16774_0251 [ulaB], JCM16774_0263 [ulaB], JCM16774_0628 [ulaB]) and JCM16774_0081 [ptsG]/JCM16774_1706 [ptsG] by phosphorylation.
* JCM16774_1402 [crr] is linked to D-Glucose 6-phosphate (relation type not given).
* The complex of JCM16774_1928 [manZ] + JCM16774_1929 [manY] + JCM16774_1930 [manX] is linked to D-Mannose 6-phosphate (relation type not given).
* JCM16774_0081 [ptsG]/JCM16774_1706 [ptsG] is linked to D-Glucose 6-phosphate (relation type not given).
* nagE is linked to N-Acetyl-D-glucosamine 6-phosphate (relation type not given).
* JCM16774_1402 [crr] is linked to Maltose 6'-phosphate/D-Glucose 6-phosphate (relation type not given).
* JCM16774_0738 [scrA] is linked to Sucrose 6-phosphate (relation type not given).
* JCM16774_1402 [crr] is linked to Arbutin 6-phosphate/Salicin 6-phosphate/6-Phospho-beta-D-glucosyl-(1,4)-D-glucose (relation type not given).
* The complex of JCM16774_0101 [agaB] + JCM16774_1543 [agaF] + JCM16774_0103 [agaD] + JCM16774_0102 [agaC] is linked to D-Galactosamine 6-phosphate (relation type not given).
* JCM16774_1543 [agaF] is linked to N-Acetyl-D-galactosamine 6-phosphate (relation type not given).
* JCM16774_1402 [crr] is linked to N-Acetylmuramic acid 6-phosphate (relation type not given).
* The complex of scrA + JCM16774_1402 [crr] is linked to alpha,alpha'-Trehalose 6-phosphate (relation type not given).
* The complex of JCM16774_1792 [gatB] + JCM16774_1793 [gatC] is linked to Galactitol 1-phosphate (relation type not given).
* The complex of ulaA/JCM16774_0252 [ulaA]/JCM16774_0527 [ulaA] + JCM16774_0250 [ulaC] group + ptxB group is linked to L-Ascorbate 6-phosphate (relation type not given).
* The complex of JCM16774_0965 [celB]/JCM16774_1072 [celB]/JCM16774_1875 [celB] + JCM16774_1071 [celA]/JCM16774_1722 [celA]/JCM16774_1876 [celA] + JCM16774_0452 [celC]/JCM16774_1878 [celC] is linked to N,N'-Diacetylchitobiose 6'-phosphate/6-Phospho-beta-D-glucosyl-(1,4)-D-glucose (relation type not given).
* JCM16774_1096 [ptsH] activates JCM16774_1386 [fruA]/JCM16774_0129 [fruB]/JCM16774_0619 [fruB] by phosphorylation.
* D-Glucose is linked to JCM16774_1402 [crr] (relation type not given).
* D-Mannose is linked to the complex of JCM16774_1928 [manZ] + JCM16774_1929 [manY] + JCM16774_1930 [manX] (relation type not given).
* JCM16774_1387 [fruK] is linked to beta-D-Fructose 1,6-bisphosphate (relation type not given).
* N-Acetyl-D-glucosamine is linked to nagE (relation type not given).
* Maltose/D-Glucose is linked to JCM16774_1402 [crr] (relation type not given).
* D-Glucose/D-Glucoside is linked to JCM16774_0081 [ptsG]/JCM16774_1706 [ptsG] (relation type not given).
* Sucrose is linked to JCM16774_0738 [scrA] (relation type not given).
* Arbutin/Salicin/Cellobiose is linked to JCM16774_1402 [crr] (relation type not given).
* N-Acetyl-D-galactosamine is linked to JCM16774_1543 [agaF] (relation type not given).
* D-Galactosamine is linked to the complex of JCM16774_0101 [agaB] + JCM16774_1543 [agaF] + JCM16774_0103 [agaD] + JCM16774_0102 [agaC] (relation type not given).
* alpha,alpha-Trehalose is linked to the complex of scrA + JCM16774_1402 [crr] (relation type not given).
* N-Acetylmuramate is linked to JCM16774_1402 [crr] (relation type not given).
* Galactitol is linked to the complex of JCM16774_1792 [gatB] + JCM16774_1793 [gatC] (relation type not given).
* Ascorbate is linked to the complex of ulaA/JCM16774_0252 [ulaA]/JCM16774_0527 [ulaA] + JCM16774_0250 [ulaC] group + ptxB group (relation type not given).
* Cellobiose/Chitobiose is linked to the complex of JCM16774_0965 [celB]/JCM16774_1072 [celB]/JCM16774_1875 [celB] + JCM16774_1071 [celA]/JCM16774_1722 [celA]/JCM16774_1876 [celA] + JCM16774_0452 [celC]/JCM16774_1878 [celC] (relation type not given).

## Genes
* JCM16774_1014: phosphoenolpyruvate-protein phosphotransferase [K08483; EC 2.7.3.9]
* JCM16774_1096: HPr family phosphocarrier protein [K02784]
* JCM16774_0081: PTS system glucose subfamily transporter subunit IIA [K20118; EC 2.7.1.199]
* JCM16774_1706: PTS system glucose/sucrose-specific transporter subunit IIB [K20118; EC 2.7.1.199]
* JCM16774_1402: PTS system glucose subfamily transporter subunit IIA [K02777; EC 2.7.1.-]
* nagE (JCM16774_0229): PTS system N-acetylglucosamine-specific transporter subunit IIBC [K02804; EC 2.7.1.193]
* JCM16774_0738: PTS system transporter subunit IIC [K02810; EC 2.7.1.211]
* glvC2 (JCM16774_1066): PTS system maltose-specific transporter subunit IICB [K02750; EC 2.7.1.208, 2.7.1.-]
* glvC1 (JCM16774_1067): PTS system maltose-specific transporter subunit IICB [K02750; EC 2.7.1.208, 2.7.1.-]
* scrA (JCM16774_1823): PTS system glucose-specific transporter subunit IIB [K02819; EC 2.7.1.201]
* JCM16774_0452: PTS system lactose/cellobiose-specific transporter subunit IIA [K02759; EC 2.7.1.196, 2.7.1.205]
* JCM16774_1878: PTS system lactose/cellobiose-specific transporter subunit IIA [K02759; EC 2.7.1.196, 2.7.1.205]
* JCM16774_1071: PTS system lactose/cellobiose-specific transporter subunit IIB [K02760; EC 2.7.1.196, 2.7.1.205]
* JCM16774_1722: PTS system lactose/cellobiose-specific transporter subunit IIB [K02760; EC 2.7.1.196, 2.7.1.205]
* JCM16774_1876: PTS system cellobiose-specific transporter subunit IIB [K02760; EC 2.7.1.196, 2.7.1.205]
* JCM16774_0965: PTS system lactose/cellobiose-specific transporter subunit IIC [K02761]
* JCM16774_1072: PTS system lactose/cellobiose-specific transporter subunit IIC [K02761]
* JCM16774_1875: PTS system cellobiose-specific transporter subunit IIC [K02761]
* JCM16774_1930: PTS system mannose/fructose/sorbose-specific transporter subunit IIA [K02794; EC 2.7.1.191]
* JCM16774_1929: PTS system sorbose-specific transporter subunit IIC [K02795]
* JCM16774_1928: PTS system mannose/fructose/sorbose-specific transporter subunit IID [K02796]
* JCM16774_1543: PTS system mannose/fructose-specific transporter subunit IIA [K02744; EC 2.7.1.-]
* JCM16774_0101: PTS system mannose/fructose/sorbose family transporter subunit IIB [K10984; EC 2.7.1.-]
* JCM16774_0102: PTS system mannose/fructose/sorbose family transporter subunit IIC [K10985]
* JCM16774_0103: PTS system mannose/fructose/sorbose family transporter subunit IID [K10986]
* JCM16774_1792: phosphotransferase system protein [K02774; EC 2.7.1.200]
* JCM16774_1793: PTS system galactitol-specific transporter subunit IIC [K02775]
* JCM16774_0250: PTS system transporter subunit IIA [K02821; EC 2.7.1.194]
* JCM16774_0262: PTS system mannitol/fructose-specific transporter subunit IIA [K02821; EC 2.7.1.194]
* JCM16774_0525: PTS transporter subunit IIA-like nitrogen-regulatory protein PtsN [K02821; EC 2.7.1.194]
* JCM16774_0629: PTS system transporter subunit IIA [K02821; EC 2.7.1.194]
* JCM16774_0251: PTS system lactose/cellobiose-specific transporter subunit IIB [K02822; EC 2.7.1.194]
* JCM16774_0263: PTS system lactose/cellobiose-specific transporter subunit IIB [K02822; EC 2.7.1.194]
* ptxB (JCM16774_0526): PEP-dependent phosphotransferase system subunit IIB [K02822; EC 2.7.1.194]
* JCM16774_0628: PTS system transporter subunit IIB [K02822; EC 2.7.1.194]
* JCM16774_0252: sugar-specific permease SgaT/UlaA [K03475]
* ulaA (JCM16774_0264): PTS system ascorbate-specific transporter subunit IIC [K03475]
* JCM16774_0527: putative inner membrane protein [K03475]
* ulaA (JCM16774_0627): PTS system transporter subunit IIC [K03475]
* JCM16774_1386: PTS system fructose subfamily transporter subunit IIC [K02770; EC 2.7.1.202]
* JCM16774_0129: PTS system mannitol/fructose-specific transporter subunit IIA [K02768; EC 2.7.1.202]
* JCM16774_0619: PTS system fructose-specific transporter subunit IIA [K02768; EC 2.7.1.202]
* JCM16774_1387: 1-phosphofructokinase [K00882; EC 2.7.1.56]
